Organism: Lotus japonicus
Source: MapMan bin assignment (MapMan store resource 543)

Genes assigned to this bin (3):
- lotjagi1g1v0398400
- lotjagi4g1v0227400
- lotjagi6g1v0095600

MapMan bin: Protein modification > phosphorylation > CMGC protein kinase superfamily > protein kinase (CLK/LAMMER)
Identifier: 18.4.3.2
Parent bin: Protein modification > phosphorylation > CMGC protein kinase superfamily
